Organism: Rattus norvegicus (translated from human by orthology)
Modification: phosphorylation

Substrates and sites (the sources may list a subunit or partner of the modifying enzyme):
- Brca1: Ser625 [SIGNOR; PMID 17334399]
- Foxm1: Thr608 [SIGNOR; PMID 22094256]; Asp617 [SIGNOR; PMID 22094256]; Thr624 [SIGNOR; PMID 22094256]
- Hmgb1: Lys3 [PhosphoSite]; Ser181 [PhosphoSite]
- Pelp1: Ser478 [SIGNOR; PMID 20807815]; Asp992 [SIGNOR; PMID 20807815]
- Prdx1: Thr90 [SIGNOR; PMID 11986303]
- Rb1: Ser242 [SIGNOR; PMID 15809340]; Ser772 [SIGNOR; PMID 23336272]; Ser787 [PhosphoSite, SIGNOR; PMID 23336272]; Ser803 [SIGNOR; PMID 15809340]; Thr818 [SIGNOR; PMID 9139732]
- Smad3: Thr8 [SIGNOR; PMID 15241418, 19114991]; Thr179 [SIGNOR; PMID 15241418, 19114991]; Ser204 [SIGNOR; PMID 15241418]; Ser208 [SIGNOR; PMID 15241418]; Ser213 [SIGNOR; PMID 15241418, 19114991]

Enzyme: Cdk4
Protein name: Cyclin-dependent kinase 4